Coenzyme metabolism > molybdenum cofactor biosynthesis > molybdopterin biosynthesis > molybdopterin synthase complex > catalytic component CNX6
Lupinus albus, MapMan bin assignment (PLAZA 5.0)

Identifier: 7.1.2.2.1
Parent bin: Coenzyme metabolism > molybdenum cofactor biosynthesis > molybdopterin biosynthesis > molybdopterin synthase complex

Genes assigned to this bin (1):
- Lalb_Chr06g0173421
